# Cell cycle organisation > DNA replication > preinitiation > MCM replicative DNA helicase complex > component MCM2

Organism: Sorghum bicolor
Source: MapMan bin assignment (PLAZA 5.0)

Genes assigned to this bin (1):
- LOC8155437 (DNA replication licensing factor MCM2)

Identifier: 13.2.1.2.1
Parent bin: Cell cycle organisation > DNA replication > preinitiation > MCM replicative DNA helicase complex
